MapMan bin: Protein biosynthesis > aminoacyl-tRNA synthetase activities > threonine-tRNA ligase
Species: Chenopodium quinoa
Database: MapMan bin assignment (MapMan store resource 546)
Identifier: 17.2.19
Parent bin: Protein biosynthesis > aminoacyl-tRNA synthetase activities

Genes assigned to this bin (4):
aur62005012-ra aur62017716-ra aur62000956-ra aur62032963-ra
